A KEGG organism pathway
Organism: Neobacillus phoenicis (Prokaryotes > Bacteria > Bacilli > Neobacillus)
Derived from the reference map by orthology, which does not show that the pathway is active here.
Only part of this genome's gene assignments is listed here.

[Reactions]
* NADP+ => NADPH. Isocitrate + NADP+ <=> 2-Oxoglutarate + CO2 + NADPH + H+ (R00267, EC 1.1.1.42). Catalysed by isocitrate dehydrogenase: icd (AA0X95_09645).
* NADP+ => NADPH. 6-Phospho-D-gluconate + NADP+ <=> D-Ribulose 5-phosphate + CO2 + NADPH + H+ (R01528, EC 1.1.1.44). Catalysed by 6-phosphogluconate dehydrogenase: gnd (AA0X95_19720), gndA (AA0X95_23975).

The pathway described above: Glutathione metabolism - Neobacillus phoenicis
KEGG pathway npg00480
Class: Metabolism > Metabolism of other amino acids
